MapMan bin: Cytoskeleton organisation > actin and tubulin folding > CCT chaperonin folding complex > subunit beta (CCT2)
Species: Oropetium thomaeum
Database: MapMan bin assignment (PLAZA 5.0)
Identifier: 20.3.1.2
Parent bin: Cytoskeleton organisation > actin and tubulin folding > CCT chaperonin folding complex

Genes assigned to this bin (2):
- Ot_Chr3_gn33581
- Ot_Chr5_g15482
